EMBL GEMs Mycobacterium bacteremicum DSM 45578: 4 hydroxyphenylacetate catabolism
Organism: Mycobacterium bacteremicum DSM 45578
8 reactions and 6 genes.
The model file names no subsystems; reactions are grouped by the subsystem or pathway that their identifiers have in BiGG, VMH, KEGG or MetaCyc, so a group may be only a fragment of its pathway.

1. 4 hydroxyphenylacetate 3 monooxygenase FADH2, EC 1.14.14.9
   FADH2 + O2 + 4-Hydroxyphenylacetate => FAD + H2O + 3-4-Dihydroxyphenylacetate  (cytosol)
   Genes: WP_083060697.1

2. 3 4 dihydroxyphenylacetate 2 3 dioxygenase, EC 1.13.11.15
   O2 + 3-4-Dihydroxyphenylacetate => H+ + 2-Hydroxy-5-carboxymethylmuconate-Semialdehyde  (cytosol)

3. 4 carboxy 2 hydroxymuconate 6 semialdehyde dehydrogenase, EC 1.2.1.60
   H2O + NAD+ + 2-Hydroxy-5-carboxymethylmuconate-Semialdehyde => 2 H+ + NADH + 5-Carboxymethyl-2-hydroxymuconate  (cytosol)
   Genes: WP_083060733.1

4. 5 carboxymethyl 2 hydroxymuconate delta isomerase, EC 5.3.3.10
   5-Carboxymethyl-2-hydroxymuconate => 5-Carboxy-2-oxohept-3-enedioate  (cytosol)

5. 5 carboxy 2 oxohept 3 enedioate decarboxylation
   H+ + 5-Carboxy-2-oxohept-3-enedioate => CO2 + 2-Hydroxyhepta-2-4-dienedioate  (cytosol)
   Genes: WP_083056718.1

6. 2hh24dd hydratase
   H2O + 2-Hydroxyhepta-2-4-dienedioate => 4-Hydroxy-2-ketopimelate  (cytosol)
   Genes: WP_083062358.1

7. 4h2kpi Lyase, EC 4.1.2.52
   4-Hydroxy-2-ketopimelate => Pyruvate + Succinic semialdehyde  (cytosol)
   Genes: WP_083061699.1

8. 4 hydroxyphenylacetate 3 monooxygenase nadh, EC 1.14.14.9
   H+ + NADH + O2 + 4-Hydroxyphenylacetate => H2O + NAD+ + 3-4-Dihydroxyphenylacetate  (cytosol)
   Genes: WP_083060697.1 or (WP_083060697.1 and WP_083062077.1)